A KEGG organism pathway
Organism: Mycolicibacterium austroafricanum (Prokaryotes > Bacteria > Actinomycetota > Mycolicibacterium)
The steps and any description are KEGG's general ones. This genome's genes are matched to them by orthology.
Only part of this genome's gene assignments is listed here.

## Reaction sequence 1 (genes listed for only part of it)
1. Phosphoenolpyruvate + D-Erythrose 4-phosphate => 2-Dehydro-3-deoxy-D-arabino-heptonate 7-phosphate. Phosphoenolpyruvate + D-Erythrose 4-phosphate + H2O <=> 2-Dehydro-3-deoxy-D-arabino-heptonate 7-phosphate + Orthophosphate (R01826, EC 2.5.1.54). Catalysed by 3-deoxy-7-phosphoheptulonate synthase: JN090_06205, JN090_17670.
2. 2-Dehydro-3-deoxy-D-arabino-heptonate 7-phosphate => 3-Dehydroquinate. Reaction R03083.
3. 3-Dehydroquinate <=> 3-Dehydroshikimate. 3-Dehydroquinate <=> 3-Dehydroshikimate + H2O (R03084, EC 4.2.1.10). Catalysed by 3-dehydroquinate dehydratase II: aroQ (JN090_07820).
4. 3-Dehydroshikimate <=> Shikimate. Reaction R02413.
5. Shikimate => Shikimate 3-phosphate. Reaction R02412.
6. Shikimate 3-phosphate <=> 5-O-(1-Carboxyvinyl)-3-phosphoshikimate. Phosphoenolpyruvate + Shikimate 3-phosphate <=> Orthophosphate + 5-O-(1-Carboxyvinyl)-3-phosphoshikimate (R03460, EC 2.5.1.19). Catalysed by 3-phosphoshikimate 1-carboxyvinyltransferase: aroA (JN090_07755).
7. 5-O-(1-Carboxyvinyl)-3-phosphoshikimate => Chorismate. 5-O-(1-Carboxyvinyl)-3-phosphoshikimate <=> Chorismate + Orthophosphate (R01714, EC 4.2.3.5). Catalysed by chorismate synthase: aroC (JN090_12285).

## Further reactions
  N-(5-Phospho-D-ribosyl)anthranilate <=> 1-(2-Carboxyphenylamino)-1-deoxy-D-ribulose 5-phosphate (R03509, EC 5.3.1.24). Catalysed by phosphoribosyl isomerase A: priA (JN090_13170).
  1-(2-Carboxyphenylamino)-1-deoxy-D-ribulose 5-phosphate <=> Indoleglycerol phosphate. 1-(2-Carboxyphenylamino)-1-deoxy-D-ribulose 5-phosphate <=> Indoleglycerol phosphate + CO2 + H2O (R03508, EC 4.1.1.48). Catalysed by indole-3-glycerol phosphate synthase: trpC (JN090_13210).
  Indoleglycerol phosphate <=> L-Tryptophan. L-Serine + Indoleglycerol phosphate <=> L-Tryptophan + D-Glyceraldehyde 3-phosphate + H2O (R02722, EC 4.2.1.20). Catalysed by tryptophan synthase beta chain: JN090_13815.
  Prephenate => Phenylpyruvate. Prephenate <=> Phenylpyruvate + H2O + CO2 (R01373, EC 4.2.1.51). Catalysed by prephenate dehydratase: pheA (JN090_28310).
  L-Arogenate => L-Phenylalanine. L-Arogenate <=> L-Phenylalanine + H2O + CO2 (R00691, EC 4.2.1.51). Catalysed by prephenate dehydratase: pheA.
  Indoleglycerol phosphate <=> Indole. Indoleglycerol phosphate <=> Indole + D-Glyceraldehyde 3-phosphate (R02340, EC 4.2.1.20). Catalysed by tryptophan synthase beta chain: JN090_13815.
  Indole => L-Tryptophan. L-Serine + Indole <=> L-Tryptophan + H2O (R00674, EC 4.2.1.20). Catalysed by tryptophan synthase beta chain: JN090_13815.

Name of this pathway: Phenylalanine, tyrosine and tryptophan biosynthesis - Mycolicibacterium austroafricanum
KEGG pathway maus00400
Class: Metabolism > Amino acid metabolism

## Modules complete in this genome
  Shikimate pathway, phosphoenolpyruvate + erythrose-4P => chorismate (M00022)
